Purine and Pyrimidine Biosynthesis in Haliea salexigens DSM 19537
Subsystem of EMBL GEMs Haliea salexigens DSM 19537, a genome-scale metabolic model of Haliea salexigens DSM 19537. It holds 21 reactions and 21 genes.
The model file names no subsystems; reactions are grouped by the subsystem or pathway that their identifiers have in BiGG, VMH, KEGG or MetaCyc, so a group may be only a fragment of its pathway.

- L-Aspartate + GTP + IMP => N6-(1,2-Dicarboxyethyl)-AMP + GDP + 2 H+ + Phosphate in the cytosol. Adenylosuccinate synthase (EC 6.3.4.4), encoded by G533_RS0115820.
- N6-(1,2-Dicarboxyethyl)-AMP <=> AMP + Fumarate in the cytosol. Adenylsuccinate lyase (EC 4.3.2.2), encoded by purB.
- (S)-2-[5-Amino-1-(5-phospho-D-ribosyl)imidazole-4-carboxamido]succinate <=> 5-Amino-1-(5-Phospho-D-ribosyl)imidazole-4-carboxamide + Fumarate in the cytosol. Adenylosuccinate lyase (EC 4.3.2.2), encoded by purB.
- 10-Formyltetrahydrofolate + 5-Amino-1-(5-Phospho-D-ribosyl)imidazole-4-carboxamide <=> 5-Formamido-1-(5-phospho-D-ribosyl)imidazole-4-carboxamide + 5,6,7,8-Tetrahydrofolate in the cytosol. Phosphoribosylaminoimidazolecarboxamide formyltransferase (EC 2.1.2.3), encoded by purH.
- H2O + IMP <=> 5-Formamido-1-(5-phospho-D-ribosyl)imidazole-4-carboxamide in the cytosol. IMP cyclohydrolase (EC 3.5.4.10), encoded by purH.
- 10-Formyltetrahydrofolate + N1-(5-Phospho-D-ribosyl)glycinamide <=> N2-Formyl-N1-(5-phospho-D-ribosyl)glycinamide + H+ + 5,6,7,8-Tetrahydrofolate in the cytosol. Phosphoribosylglycinamide formyltransferase (EC 2.1.2.2), encoded by purN.
- ATP + N2-Formyl-N1-(5-phospho-D-ribosyl)glycinamide + L-Glutamine + H2O => ADP + 2-(Formamido)-N1-(5-phospho-D-ribosyl)acetamidine + L-Glutamate + H+ + Phosphate in the cytosol. Phosphoribosylformylglycinamidine synthase (EC 6.3.5.3), encoded by purL.
- ATP + 2-(Formamido)-N1-(5-phospho-D-ribosyl)acetamidine => ADP + 5-amino-1-(5-phospho-D-ribosyl)imidazole + 2 H+ + Phosphate in the cytosol. Phosphoribosylaminoimidazole synthase (EC 6.3.3.1), encoded by purM.
- L-Aspartate + Carbamoyl phosphate => N-Carbamoyl-L-aspartate + H+ + Phosphate in the cytosol. Aspartate carbamoyltransferase (EC 2.1.3.2), encoded by G533_RS0109050.
- (S)-Dihydroorotate + H2O <=> N-Carbamoyl-L-aspartate + H+ in the cytosol. Dihydroorotase (EC 3.5.2.3), encoded by G533_RS0109050 or pyrC or WP_084638866.1.
- ATP + L-Glutamine + H2O + UTP => ADP + CTP + L-Glutamate + 2 H+ + Phosphate in the cytosol. CTP synthase (glutamine) (EC 6.3.4.2), encoded by G533_RS0106195.
- (S)-Dihydroorotate + Menaquinone 8 => Menaquinol 8 + Orotate in the cytosol. Dihydroorotic acid (menaquinone-8), no gene assigned.
- Orotidine 5'-phosphate + Diphosphate <=> Orotate + 5-Phospho-alpha-D-ribose 1-diphosphate in the cytosol. Orotate phosphoribosyltransferase (EC 2.4.2.10), encoded by pyrE.
- L-Glutamine + H2O + 5-Phospho-alpha-D-ribose 1-diphosphate => L-Glutamate + Diphosphate + 5-Phospho-beta-D-ribosylamine in the cytosol. Glutamine phosphoribosyldiphosphate amidotransferase (EC 2.4.2.14), encoded by purF.
- ATP + Glycine + 5-Phospho-beta-D-ribosylamine <=> ADP + N1-(5-Phospho-D-ribosyl)glycinamide + H+ + Phosphate in the cytosol. Phosphoribosylglycinamide synthase (EC 6.3.4.13), encoded by purD or WP_084639055.1.
- ATP + Formate + N1-(5-Phospho-D-ribosyl)glycinamide => ADP + N2-Formyl-N1-(5-phospho-D-ribosyl)glycinamide + H+ + Phosphate in the cytosol. GAR transformylase-T (EC 2.1.2.-), encoded by purT.
- H2O + IMP + NAD+ => H+ + NADH + Xanthosine 5'-phosphate in the cytosol. IMP dehydrogenase (EC 1.1.1.205), encoded by guaB or WP_027948978.1.
- ATP + Ammonium + Xanthosine 5'-phosphate => AMP + GMP + 2 H+ + Diphosphate in the cytosol. GMP synthase (EC 6.3.5.2), encoded by G533_RS0110455.
- ATP + L-Glutamine + H2O + Xanthosine 5'-phosphate => AMP + L-Glutamate + GMP + 2 H+ + Diphosphate in the cytosol. GMP synthase (EC 6.3.5.2), encoded by G533_RS0110455 or guaA.
- H+ + Orotidine 5'-phosphate => CO2 + UMP in the cytosol. Orotidine-5'-phosphate decarboxylase (EC 4.1.1.23), encoded by pyrF.
- 5-amino-1-(5-phospho-D-ribosyl)imidazole-4-carboxylate + L-Aspartate + ATP => (S)-2-[5-Amino-1-(5-phospho-D-ribosyl)imidazole-4-carboxamido]succinate + ADP + H+ + Phosphate in the cytosol. Phosphoribosylaminoimidazolesuccinocarboxamide synthase (EC 6.3.2.6), encoded by G533_RS0101535.